# Achn057971 targets (part 3 of 3)

Organism: Actinidia chinensis
Source: PlantRegMap
Method: promoter scan with the factor's binding motif, no further support

Genes with the motif in their promoter, continued:
Achn268551, Achn268681, Achn268731, Achn268761, Achn268831, Achn268921, Achn268931, Achn269131, Achn269141, Achn269191, Achn269211, Achn269221, Achn269261, Achn269371, Achn269401, Achn269441, Achn269461, Achn269571, Achn269591, Achn269671, Achn269781, Achn269791, Achn269831, Achn269931, Achn269941,
Achn270101, Achn270211, Achn270241, Achn270381, Achn270551, Achn270581, Achn270671, Achn270691, Achn270701, Achn270721, Achn270731, Achn270881, Achn271051, Achn271081, Achn271131, Achn271161, Achn271191, Achn271201, Achn271271, Achn271311, Achn271321, Achn271371, Achn271431, Achn271481, Achn271581,
Achn271651, Achn271781, Achn271831, Achn271891, Achn271911, Achn271941, Achn272051, Achn272091, Achn272241, Achn272291, Achn272561, Achn272701, Achn272721, Achn272831, Achn272941, Achn272981, Achn272991, Achn273091, Achn273151, Achn273171, Achn273191, Achn273281, Achn273371, Achn273671, Achn273801,
Achn273831, Achn273951, Achn274111, Achn274161, Achn274191, Achn274381, Achn274401, Achn274581, Achn274681, Achn274691, Achn274731, Achn274841, Achn274881, Achn275051, Achn275091, Achn275261, Achn275361, Achn275441, Achn275461, Achn275501, Achn275661, Achn275701, Achn276021, Achn276071, Achn276191,
Achn276251, Achn276261, Achn276461, Achn276471, Achn276601, Achn276841, Achn276891, Achn276901, Achn276941, Achn276951, Achn277161, Achn277181, Achn277391, Achn277401, Achn277411, Achn277531, Achn277701, Achn277741, Achn277851, Achn278051, Achn278101, Achn278141, Achn278571, Achn278681, Achn278701,
Achn278771, Achn278901, Achn278961, Achn278971, Achn279081, Achn279371, Achn279381, Achn279431, Achn279471, Achn279491, Achn279551, Achn279601, Achn279651, Achn279681, Achn279801, Achn279831, Achn279871, Achn279991, Achn280031, Achn280081, Achn280221, Achn280261, Achn280291, Achn280401, Achn280441,
Achn280501, Achn280561, Achn280631, Achn280661, Achn280691, Achn280711, Achn280761, Achn280801, Achn280851, Achn280991, Achn281091, Achn281261, Achn281271, Achn281421, Achn281431, Achn281441, Achn281461, Achn281531, Achn281551, Achn281691, Achn281861, Achn281991, Achn282031, Achn282061, Achn282071,
Achn282151, Achn282161, Achn282211, Achn282321, Achn282701, Achn282721, Achn282731, Achn282771, Achn282841, Achn282851, Achn282871, Achn282941, Achn282951, Achn283191, Achn283241, Achn283261, Achn283321, Achn283341, Achn283371, Achn283401, Achn283471, Achn283501, Achn283521, Achn283611, Achn283721,
Achn283791, Achn283941, Achn283961, Achn284081, Achn284091, Achn284101, Achn284111, Achn284131, Achn284371, Achn284381, Achn284421, Achn284481, Achn284511, Achn284531, Achn284721, Achn284751, Achn284871, Achn285001, Achn285171, Achn285221, Achn285281, Achn285371, Achn285381, Achn285531, Achn285541,
Achn285641, Achn285661, Achn285681, Achn285701, Achn285761, Achn285801, Achn286061, Achn286081, Achn286331, Achn286491, Achn286611, Achn286661, Achn286681, Achn286711, Achn286741, Achn286821, Achn286831, Achn286841, Achn286861, Achn286871, Achn286951, Achn286981, Achn287001, Achn287041, Achn287091,
Achn287141, Achn287261, Achn287301, Achn287331, Achn287441, Achn287461, Achn287571, Achn287591, Achn287661, Achn287701, Achn287761, Achn287811, Achn287841, Achn287861, Achn288021, Achn288031, Achn288111, Achn288121, Achn288191, Achn288291, Achn288331, Achn288471, Achn288501, Achn288591, Achn288681,
Achn288731, Achn288741, Achn288761, Achn288791, Achn288871, Achn288921, Achn289041, Achn289441, Achn289451, Achn289481, Achn289561, Achn289591, Achn289631, Achn289711, Achn289741, Achn289791, Achn289811, Achn289861, Achn289951, Achn290031, Achn290141, Achn290191, Achn290251, Achn290261, Achn290321,
Achn290391, Achn290421, Achn290461, Achn290511, Achn290521, Achn290531, Achn290631, Achn290811, Achn290831, Achn290951, Achn291121, Achn291181, Achn291201, Achn291211, Achn291401, Achn291591, Achn291601, Achn291631, Achn291651, Achn291711, Achn291761, Achn291781, Achn291841, Achn291871, Achn291911,
Achn292081, Achn292101, Achn292111, Achn292131, Achn292151, Achn292161, Achn292181, Achn292221, Achn292301, Achn292311, Achn292461, Achn292561, Achn292581, Achn292631, Achn292891, Achn292911, Achn292921, Achn293061, Achn293131, Achn293151, Achn293261, Achn293651, Achn293661, Achn293781, Achn293881,
Achn293921, Achn294041, Achn294091, Achn294171, Achn294281, Achn294301, Achn294311, Achn294331, Achn294371, Achn294451, Achn294551, Achn294561, Achn294601, Achn294681, Achn294691, Achn294731, Achn294811, Achn294931, Achn294951, Achn295011, Achn295061, Achn295071, Achn295081, Achn295291, Achn295311,
Achn295341, Achn295361, Achn295661, Achn295801, Achn295861, Achn295981, Achn296211, Achn296401, Achn296581, Achn296771, Achn296801, Achn296891, Achn296971, Achn296991, Achn297041, Achn297081, Achn297121, Achn297491, Achn297541, Achn297611, Achn297861, Achn297881, Achn297901, Achn298001, Achn298061,
Achn298211, Achn298271, Achn298301, Achn298311, Achn298341, Achn298381, Achn298421, Achn298511, Achn298621, Achn298661, Achn298711, Achn298721, Achn298731, Achn298761, Achn298811, Achn298821, Achn298871, Achn298901, Achn298931, Achn298941, Achn299001, Achn299011, Achn299131, Achn299201, Achn299211,
Achn299221, Achn299401, Achn299431, Achn299501, Achn299531, Achn299611, Achn299621, Achn299671, Achn299681, Achn299721, Achn299801, Achn299821, Achn299881, Achn299911, Achn299931, Achn299961, Achn300041, Achn300091, Achn300101, Achn300221, Achn300231, Achn300241, Achn300301, Achn300421, Achn300451,
Achn300471, Achn300551, Achn300641, Achn300661, Achn300851, Achn300891, Achn301021, Achn301061, Achn301121, Achn301171, Achn301271, Achn301331, Achn301361, Achn301401, Achn301621, Achn301821, Achn301861, Achn302081, Achn302111, Achn302131, Achn302341, Achn302431, Achn302441, Achn302451, Achn302461,
Achn302561, Achn302641, Achn302681, Achn302701, Achn302721, Achn302751, Achn302851, Achn303031, Achn303041, Achn303161, Achn303221, Achn303261, Achn303331, Achn303381, Achn303421, Achn303511, Achn303551, Achn303591, Achn303621, Achn303701, Achn303711, Achn303721, Achn303741, Achn303831, Achn303981,
Achn303991, Achn304131, Achn304191, Achn304211, Achn304221, Achn304291, Achn304381, Achn304391, Achn304451, Achn304571, Achn304701, Achn304871, Achn304971, Achn305011, Achn305021, Achn305061, Achn305111, Achn305151, Achn305161, Achn305271, Achn305291, Achn305341, Achn305431, Achn305531, Achn305651,
Achn305721, Achn305811, Achn305831, Achn305841, Achn305851, Achn305941, Achn306061, Achn306111, Achn306221, Achn306251, Achn306311, Achn306751, Achn306761, Achn306921, Achn306931, Achn306961, Achn307011, Achn307061, Achn307121, Achn307141, Achn307151, Achn307161, Achn307171, Achn307211, Achn307281,
Achn307311, Achn307321, Achn307351, Achn307431, Achn307631, Achn307741, Achn307801, Achn307891, Achn307961, Achn307981, Achn308181, Achn308321, Achn308381, Achn308401, Achn308791, Achn308851, Achn308881, Achn308951, Achn309191, Achn309261, Achn309291, Achn309311, Achn309461, Achn309481, Achn309511,
Achn309551, Achn309681, Achn309721, Achn309771, Achn309781, Achn309821, Achn309941, Achn309961, Achn310031, Achn310111, Achn310141, Achn310271, Achn310511, Achn310561, Achn310671, Achn310701, Achn310741, Achn310851, Achn310901, Achn310951, Achn310971, Achn311051, Achn311161, Achn311291, Achn311381,
Achn311441, Achn311461, Achn311491, Achn311591, Achn311651, Achn311851, Achn311861, Achn311891, Achn311931, Achn311991, Achn312031, Achn312121, Achn312151, Achn312211, Achn312241, Achn312251, Achn312311, Achn312351, Achn312461, Achn312581, Achn312611, Achn312901, Achn312921, Achn313011, Achn313121,
Achn313131, Achn313141, Achn313171, Achn313181, Achn313191, Achn313221, Achn313271, Achn313341, Achn313391, Achn313401, Achn313451, Achn313511, Achn313581, Achn313601, Achn313681, Achn313691, Achn313861, Achn314001, Achn314011, Achn314071, Achn314121, Achn314151, Achn314161, Achn314381, Achn314441,
Achn314491, Achn314501, Achn314511, Achn314571, Achn314691, Achn314751, Achn314881, Achn314891, Achn314961, Achn315051, Achn315071, Achn315101, Achn315191, Achn315321, Achn315341, Achn315411, Achn315491, Achn315501, Achn315521, Achn315681, Achn315691, Achn315791, Achn315841, Achn315891, Achn316121,
Achn316141, Achn316181, Achn316191, Achn316231, Achn316291, Achn316311, Achn316331, Achn316341, Achn316371, Achn316501, Achn316511, Achn316871, Achn316901, Achn316971, Achn316991, Achn317161, Achn317181, Achn317281, Achn317321, Achn317421, Achn317431, Achn317521, Achn317551, Achn317561, Achn317571,
Achn317651, Achn317741, Achn317831, Achn317951, Achn318001, Achn318021, Achn318061, Achn318081, Achn318251, Achn318281, Achn318331, Achn318411, Achn318491, Achn318511, Achn318521, Achn318601, Achn318781, Achn318801, Achn318951, Achn318971, Achn319011, Achn319031, Achn319041, Achn319181, Achn319191,
Achn319291, Achn319311, Achn319391, Achn319451, Achn319531, Achn319541, Achn319571, Achn319581, Achn319641, Achn319671, Achn319761, Achn319831, Achn319991, Achn320171, Achn320231, Achn320391, Achn320571, Achn320611, Achn320631, Achn320691, Achn320811, Achn320831, Achn320881, Achn320891, Achn320941,
Achn321111, Achn321151, Achn321221, Achn321231, Achn321271, Achn321441, Achn321451, Achn321491, Achn321551, Achn321671, Achn321771, Achn321861, Achn321881, Achn321911, Achn321941, Achn321981, Achn322091, Achn322201, Achn322291, Achn322301, Achn322341, Achn322351, Achn322361, Achn322441, Achn322481,
Achn322761, Achn322771, Achn322841, Achn322921, Achn322971, Achn322991, Achn323031, Achn323111, Achn323171, Achn323201, Achn323221, Achn323231, Achn323241, Achn323261, Achn323281, Achn323351, Achn323421, Achn323511, Achn323531, Achn323541, Achn323561, Achn323731, Achn323761, Achn323891, Achn324041,
Achn324471, Achn324481, Achn324521, Achn324551, Achn324641, Achn324661, Achn324821, Achn325031, Achn325211, Achn325241, Achn325311, Achn325341, Achn325431, Achn325741, Achn325851, Achn325901, Achn326151, Achn326201, Achn326211, Achn326251, Achn326371, Achn326951, Achn327011, Achn327061, Achn327141,
Achn327251, Achn327301, Achn327511, Achn327571, Achn327601, Achn327821, Achn327971, Achn327981, Achn328081, Achn328151, Achn328481, Achn328491, Achn328501, Achn328591, Achn328961, Achn329001, Achn329241, Achn329251, Achn329261, Achn329281, Achn329321, Achn329381, Achn329411, Achn329421, Achn329431,
Achn329471, Achn329491, Achn329501, Achn329511, Achn329561, Achn329621, Achn329651, Achn329701, Achn329711, Achn329731, Achn329801, Achn329811, Achn329881, Achn329971, Achn330221, Achn330331, Achn330411, Achn330421, Achn330471, Achn330501, Achn330531, Achn330551, Achn330651, Achn330721, Achn330761,
Achn330771, Achn330781, Achn330801, Achn330811, Achn330831, Achn330891, Achn330911, Achn330921, Achn330931, Achn331011, Achn331031, Achn331041, Achn331091, Achn331101, Achn331341, Achn331431, Achn331451, Achn331561, Achn331591, Achn331611, Achn331781, Achn331801, Achn331841, Achn331961, Achn332031,
Achn332061, Achn332151, Achn332271, Achn332351, Achn332401, Achn332441, Achn332581, Achn332721, Achn332761, Achn332921, Achn332941, Achn332971, Achn333071, Achn333081, Achn333131, Achn333221, Achn333261, Achn333311, Achn333411, Achn333481, Achn333491, Achn333551, Achn333571, Achn333751, Achn333931,
Achn333941, Achn333971, Achn334041, Achn334051, Achn334101, Achn334141, Achn334151, Achn334221, Achn334251, Achn334311, Achn334351, Achn334511, Achn334621, Achn334631, Achn334771, Achn334991, Achn335071, Achn335111, Achn335221, Achn335231, Achn335271, Achn335301, Achn335311, Achn335461, Achn335541,
Achn335691, Achn335841, Achn335891, Achn335991, Achn336071, Achn336091, Achn336131, Achn336141, Achn336181, Achn336191, Achn336211, Achn336221, Achn336251, Achn336391, Achn336601, Achn336641, Achn336671, Achn336721, Achn336791, Achn336821, Achn336851, Achn336911, Achn336921, Achn336971, Achn337091,
Achn337171, Achn337191, Achn337211, Achn337251, Achn337351, Achn337421, Achn337471, Achn337491, Achn337541, Achn337581, Achn337591, Achn337711, Achn337751, Achn337771, Achn337781, Achn337901, Achn337991, Achn338491, Achn338511, Achn338601, Achn338611, Achn338621, Achn338641, Achn338691, Achn338781,
Achn338881, Achn338931, Achn338991, Achn339051, Achn339431, Achn339451, Achn339461, Achn339471, Achn339501, Achn339541, Achn339671, Achn339711, Achn339831, Achn339861, Achn339951, Achn339981, Achn340001, Achn340161, Achn340211, Achn340281, Achn340291, Achn340551, Achn340581, Achn340601, Achn340621,
Achn340661, Achn340681, Achn340691, Achn340711, Achn340811, Achn340871, Achn340881, Achn340961, Achn341101, Achn341181, Achn341191, Achn341221, Achn341251, Achn341301, Achn341361, Achn341371, Achn341451, Achn341471, Achn341541, Achn341571, Achn341751, Achn341841, Achn341951, Achn342021, Achn342101,
Achn342131, Achn342321, Achn342481, Achn342771, Achn342831, Achn342971, Achn342981, Achn343031, Achn343071, Achn343121, Achn343131, Achn343141, Achn343181, Achn343321, Achn343371, Achn343611, Achn343721, Achn343761, Achn343931, Achn343961, Achn344001, Achn344031, Achn344101, Achn344171, Achn344201,
Achn344221, Achn344231, Achn344361, Achn344371, Achn344421, Achn344511, Achn344561, Achn344581, Achn344711, Achn344721, Achn344731, Achn344771, Achn344781, Achn344801, Achn344871, Achn344901, Achn344931, Achn344991, Achn345001, Achn345021, Achn345041, Achn345091, Achn345201, Achn345371, Achn345431,
Achn345461, Achn345491, Achn345631, Achn345711, Achn345751, Achn345761, Achn345841, Achn345961, Achn345991, Achn346001, Achn346051, Achn346111, Achn346121, Achn346141, Achn346181, Achn346321, Achn346351, Achn346361, Achn346431, Achn346591, Achn346651, Achn346731, Achn346761, Achn346771, Achn346791,
Achn346821, Achn346861, Achn346891, Achn346911, Achn346921, Achn346991, Achn347061, Achn347071, Achn347081, Achn347111, Achn347151, Achn347201, Achn347211, Achn347401, Achn347451, Achn347581, Achn347591, Achn347661, Achn347671, Achn347691, Achn347701, Achn347741, Achn347751, Achn347791, Achn347801,
Achn347831, Achn347891, Achn347931, Achn348101, Achn348151, Achn348181, Achn348201, Achn348231, Achn348271, Achn348381, Achn348431, Achn348651, Achn348691, Achn348721, Achn348761, Achn348811, Achn348841, Achn348871, Achn348951, Achn348961, Achn349151, Achn349261, Achn349281, Achn349361, Achn349551,
Achn349621, Achn349631, Achn349721, Achn349821, Achn349901, Achn350031, Achn350111, Achn350151, Achn350201, Achn350431, Achn350441, Achn350461, Achn350531, Achn350541, Achn350631, Achn350651, Achn350951, Achn351171, Achn351191, Achn351251, Achn351301, Achn351321, Achn351331, Achn351411, Achn351431,
Achn351521, Achn351541, Achn351551, Achn351561, Achn351601, Achn351611, Achn351691, Achn351931, Achn351951, Achn351991, Achn352021, Achn352031, Achn352121, Achn352131, Achn352361, Achn352441, Achn352511, Achn352621, Achn352731, Achn352851, Achn352861, Achn352871, Achn352951, Achn353311, Achn353381,
Achn353451, Achn353511, Achn353551, Achn353561, Achn353651, Achn353671, Achn353691, Achn353791, Achn353851, Achn353961, Achn353991, Achn354301, Achn354331, Achn354351, Achn354361, Achn354391, Achn354511, Achn354531, Achn354571, Achn354591, Achn354691, Achn354731, Achn354831, Achn354851, Achn354991,
Achn355031, Achn355061, Achn355181, Achn355191, Achn355261, Achn355311, Achn355361, Achn355381, Achn355391, Achn355401, Achn355441, Achn355471, Achn355501, Achn355531, Achn355601, Achn355801, Achn355821, Achn355841, Achn356111, Achn356121, Achn356151, Achn356191, Achn356201, Achn356331, Achn356401,
Achn356411, Achn356421, Achn356461, Achn356581, Achn356621, Achn356651, Achn356701, Achn356731, Achn356751, Achn356851, Achn356941, Achn356961, Achn357021, Achn357081, Achn357171, Achn357281, Achn357331, Achn357571, Achn357621, Achn357681, Achn357721, Achn357741, Achn357781, Achn357811, Achn357851,
Achn357871, Achn357961, Achn358091, Achn358131, Achn358141, Achn358171, Achn358191, Achn358341, Achn358351, Achn358451, Achn358501, Achn358521, Achn358541, Achn358571, Achn358631, Achn358641, Achn358711, Achn358861, Achn359101, Achn359251, Achn359361, Achn359531, Achn359551, Achn359631, Achn359661,
Achn360001, Achn360011, Achn360191, Achn360211, Achn360221, Achn360321, Achn360361, Achn360501, Achn360641, Achn360661, Achn360711, Achn360751, Achn360791, Achn360841, Achn360861, Achn360961, Achn361111, Achn361181, Achn361241, Achn361341, Achn361531, Achn361561, Achn361591, Achn361771, Achn361811,
Achn361851, Achn361891, Achn361961, Achn362011, Achn362081, Achn362271, Achn362321, Achn362371, Achn362401, Achn362521, Achn362581, Achn362611, Achn362621, Achn362631, Achn362661, Achn362711, Achn362751, Achn362771, Achn362831, Achn362861, Achn362901, Achn362941, Achn362951, Achn362961, Achn362971,
Achn363001, Achn363131, Achn363141, Achn363201, Achn363231, Achn363251, Achn363341, Achn363391, Achn363411, Achn363431, Achn363441, Achn363501, Achn363551, Achn363561, Achn363581, Achn363611, Achn363621, Achn363651, Achn363701, Achn363771, Achn363841, Achn363861, Achn363981, Achn364021, Achn364041,
Achn364141, Achn364481, Achn364491, Achn364501, Achn364521, Achn364571, Achn364721, Achn364781, Achn364901, Achn364951, Achn364981, Achn365041, Achn365081, Achn365111, Achn365131, Achn365151, Achn365191, Achn365401, Achn365511, Achn365521, Achn365601, Achn365621, Achn365781, Achn365801, Achn365811,
Achn365821, Achn365831, Achn366011, Achn366101, Achn366121, Achn366151, Achn366161, Achn366351, Achn366421, Achn366481, Achn366501, Achn366661, Achn366701, Achn366841, Achn366881, Achn367211, Achn367361, Achn367541, Achn367611, Achn367621, Achn367661, Achn367791, Achn367881, Achn367961, Achn368061,
Achn368091, Achn368201, Achn368341, Achn368641, Achn368731, Achn368751, Achn368801, Achn369101, Achn369161, Achn369251, Achn369331, Achn369361, Achn369421, Achn369451, Achn369491, Achn369511, Achn369601, Achn369611, Achn369681, Achn369771, Achn369781, Achn369831, Achn369851, Achn369931, Achn370061,
Achn370181, Achn370221, Achn370261, Achn370271, Achn370291, Achn370431, Achn370561, Achn370701, Achn370741, Achn370931, Achn370981, Achn371061, Achn371071, Achn371081, Achn371171, Achn371271, Achn371291, Achn371301, Achn371381, Achn371421, Achn371431, Achn371441, Achn371561, Achn371581, Achn371621,
Achn371651, Achn371661, Achn371761, Achn371771, Achn371841, Achn371891, Achn372031, Achn372151, Achn372291, Achn372351, Achn372461, Achn372471, Achn372501, Achn372521, Achn372701, Achn372731, Achn372801, Achn372881, Achn372891, Achn373101, Achn373161, Achn373301, Achn373351, Achn373491, Achn373591,
Achn373661, Achn373731, Achn373751, Achn373781, Achn373831, Achn373851, Achn373941, Achn373991, Achn374021, Achn374221, Achn374261, Achn374271, Achn374281, Achn374371, Achn374411, Achn374441, Achn374471, Achn374531, Achn374671, Achn374781, Achn374791, Achn374801, Achn374941, Achn375061, Achn375101,
Achn375301, Achn375341, Achn375411, Achn375431, Achn375511, Achn375561, Achn375621, Achn375721, Achn375731, Achn375791, Achn375801, Achn375951, Achn376001, Achn376031, Achn376041, Achn376061, Achn376091, Achn376201, Achn376421, Achn376441, Achn376471, Achn376521, Achn376531, Achn376731, Achn376751,
Achn376931, Achn376941, Achn376991, Achn377041, Achn377141, Achn377151, Achn377201, Achn377211, Achn377221, Achn377231, Achn377311, Achn377401, Achn377411, Achn377431, Achn377601, Achn377621, Achn377661, Achn377671, Achn377701, Achn377731, Achn377771, Achn377911, Achn377921, Achn378011, Achn378021,
Achn378121, Achn378171, Achn378201, Achn378241, Achn378301, Achn378351, Achn378371, Achn378501, Achn378601, Achn378611, Achn378691, Achn378721, Achn378831, Achn378841, Achn378851, Achn379071, Achn379091, Achn379341, Achn379381, Achn379391, Achn379401, Achn379421, Achn379451, Achn379461, Achn379481,
Achn379491, Achn379551, Achn379561, Achn379591, Achn379641, Achn379681, Achn379771, Achn379781, Achn379861, Achn379901, Achn379951, Achn380001, Achn380021, Achn380081, Achn380091, Achn380221, Achn380531, Achn380581, Achn380621, Achn380701, Achn380771, Achn380851, Achn380891, Achn380921, Achn381071,
Achn381121, Achn381151, Achn381291, Achn381311, Achn381381, Achn381501, Achn381551, Achn381711, Achn381871, Achn381901, Achn381931, Achn382001, Achn382041, Achn382061, Achn382131, Achn382141, Achn382271, Achn382371, Achn382531, Achn382581, Achn382801, Achn382831, Achn382861, Achn382881, Achn382911,
Achn382961, Achn383031, Achn383051, Achn383131, Achn383281, Achn383301, Achn383341, Achn383441, Achn383491, Achn383501, Achn383521, Achn383611, Achn383661, Achn383671, Achn383691, Achn383731, Achn383751, Achn383941, Achn383951, Achn384111, Achn384171, Achn384211, Achn384351, Achn384381, Achn384531,
Achn384691, Achn384921, Achn384971, Achn384991, Achn385011, Achn385091, Achn385101, Achn385141, Achn385151, Achn385181, Achn385261, Achn385361, Achn385391, Achn385421, Achn385651, Achn385681, Achn385741, Achn385801, Achn385891, Achn385941, Achn386051, Achn386251, Achn386321, Achn386341, Achn386441,
Achn386511, Achn386541, Achn386591, Achn386661, Achn386711, Achn386731, Achn386771, Achn386801, Achn386811, Achn386871, Achn386911, Achn387151, Achn387161, Achn387201, Achn387251, Achn387291, Achn387301, Achn387311, Achn387331, Achn387341, Achn387351, Achn387361, Achn387531, Achn387651, Achn387681,
Achn387691, Achn387711, Achn387721, Achn387751, Achn387771, Achn387901, Achn387941, Achn387951, Achn387971, Achn388061, Achn388071, Achn388091, Achn388131, Achn388411, Achn388771, Achn388971, Achn388981, Achn388991, Achn389041, Achn389101, Achn389401, Achn389541, Achn389571, Achn389711, Achn389851,
Achn389901, Achn389911, Achn390121, Achn390151, Achn390191, Achn390221, Achn390351, Achn390361, Achn390611, Achn390651, Achn390671, Achn390891, Achn390931, Achn390971, Achn391121, Achn391131, Achn391141
